# Slc22a7
Organism: Rattus norvegicus (translated from human by orthology)
Identifier: Q5RLM2
Protein name: Solute carrier family 22 member 7

Regulation collected from pathway and interaction resources:
Hnf4a induces transcription of Slc22a7 [ARACNe-GTEx, ENCODE-proximal, ExTRI, NTNU.Curated, PAZAR, ReMap, DoRothEA confidence B; PMID 15692145]
Nr0b2 (Nuclear receptor subfamily 0 group B member 2) represses transcription of Slc22a7 [ExTRI, NTNU.Curated; PMID 15692145]